# Biosynthesis of various plant secondary metabolites - Amycolatopsis roodepoortensis
KEGG pathway aroo00999
Organism: Amycolatopsis roodepoortensis (Prokaryotes > Bacteria > Actinomycetota > Amycolatopsis)
Genes are placed on KEGG's reference pathway by orthology. The organism may not use every step.
Class: Metabolism > Biosynthesis of other secondary metabolites

Reactions
  L-Methionine => S-Adenosyl-L-methionine. Orthophosphate + Diphosphate + S-Adenosyl-L-methionine <=> ATP + L-Methionine + H2O (R00177, EC 2.5.1.6). Catalysed by S-adenosylmethionine synthetase: metK (NQK81_08365).
  cis-beta-D-Glucosyl-2-hydroxycinnamate => cis-2-Hydroxycinnamate. cis-beta-D-Glucosyl-2-hydroxycinnamate + H2O <=> cis-2-Hydroxycinnamate + D-Glucose (R04998, EC 3.2.1.21). Catalysed by beta-glucosidase: NQK81_18225, NQK81_42610, NQK81_43330; beta-glucosidase: NQK81_03280, NQK81_26040, NQK81_29785, NQK81_40500, NQK81_44505, NQK81_44855.
